5-phospho-alpha-D-ribose 1-diphosphate biosynthesis in Tistrella mobilis KA081020-065

Class: Metabolic intermediate biosynthesis. Proteins placed by automatic annotation (unreviewed entries).

Sub-pathway: 5-phospho-alpha-D-ribose 1-diphosphate from D-ribose 5-phosphate (route I)
Step 1 of 1: ribose-phosphate diphosphokinase (EC 2.7.6.1). Genes: prs (TMO_0309, I3THB0)
  D-ribose 5-phosphate + ATP = 5-phospho-alpha-D-ribose 1-diphosphate + AMP + H(+) [RHEA:15609]

Sub-pathway: 5-phospho-alpha-D-ribose 1-diphosphate from D-ribose 5-phosphate (route II)
Step 3 of 3: ribose 1,5-bisphosphate phosphokinase (EC 2.7.4.23). Genes: phnN (TMO_2095, I3TME5)
  alpha-D-ribose 1,5-bisphosphate + ATP = 5-phospho-alpha-D-ribose 1-diphosphate + ADP [RHEA:20109]
